A KEGG organism pathway
Organism: Arcticibacterium luteifluviistationis (Prokaryotes > Bacteria > Bacteroidota > Arcticibacterium)
Derived from the reference map by orthology, which does not show that the pathway is active here.

Reaction sequence 1:
1. D-Fructose 6-phosphate + D-Glyceraldehyde 3-phosphate <=> D-Erythrose 4-phosphate + D-Xylulose 5-phosphate (R01067, EC 2.2.1.1). Catalysed by transketolase: DJ013_09725, DJ013_09730.
2. D-Erythrose 4-phosphate + D-Fructose 6-phosphate <=> Sedoheptulose 7-phosphate + D-Glyceraldehyde 3-phosphate. Sedoheptulose 7-phosphate + D-Glyceraldehyde 3-phosphate <=> D-Erythrose 4-phosphate + D-Fructose 6-phosphate (R08575, EC 2.2.1.2). Catalysed by transaldolase: fsa (DJ013_03705), fsa (DJ013_05445).
3. Sedoheptulose 7-phosphate + D-Glyceraldehyde 3-phosphate <=> D-Ribose 5-phosphate + D-Xylulose 5-phosphate (R01641, EC 2.2.1.1). Catalysed by transketolase: DJ013_09725, DJ013_09730.
4. D-Xylulose 5-phosphate <=> D-Ribulose 5-phosphate. D-Ribulose 5-phosphate <=> D-Xylulose 5-phosphate (R01529, EC 5.1.3.1). Catalysed by ribulose-phosphate 3-epimerase: DJ013_08625.
5. D-Ribulose 5-phosphate <=> D-Ribose 5-phosphate. D-Ribose 5-phosphate <=> D-Ribulose 5-phosphate (R01056, EC 5.3.1.6). Catalysed by ribose 5-phosphate isomerase B: rpiB (DJ013_13510).

Reaction sequence 2 (genes listed for only part of it):
1. beta-D-Glucose 6-phosphate => D-Glucono-1,5-lactone 6-phosphate. Reaction R02736 or R10907. No gene is listed for this step.
2. D-Glucono-1,5-lactone 6-phosphate => 6-Phospho-D-gluconate. D-Glucono-1,5-lactone 6-phosphate + H2O <=> 6-Phospho-D-gluconate (R02035, EC 3.1.1.31). Catalysed by 6-phosphogluconolactonase: DJ013_06365.
3. 6-Phospho-D-gluconate => D-Ribulose 5-phosphate. 6-Phospho-D-gluconate + NADP+ <=> D-Ribulose 5-phosphate + CO2 + NADPH + H+ (R01528, EC 1.1.1.44). Catalysed by 6-phosphogluconate dehydrogenase: DJ013_10580. Alternatively: 6-Phospho-D-gluconate + NAD+ <=> D-Ribulose 5-phosphate + CO2 + NADH + H+ (R10221, EC 1.1.1.343). Catalysed by 6-phosphogluconate dehydrogenase: DJ013_10580.
4. D-Ribulose 5-phosphate <=> D-Xylulose 5-phosphate. Reaction R01529 (DJ013_08625), as in step 4 of reaction sequence 1.
5. From the product of step 3: D-Ribulose 5-phosphate <=> D-Ribose 5-phosphate. Reaction R01056 (rpiB), as in step 5 of reaction sequence 1.
6. D-Ribose 5-phosphate + D-Xylulose 5-phosphate <=> Sedoheptulose 7-phosphate + D-Glyceraldehyde 3-phosphate. Reaction R01641 (DJ013_09725, DJ013_09730), as in step 3 of reaction sequence 1.
7. Sedoheptulose 7-phosphate + D-Glyceraldehyde 3-phosphate <=> D-Erythrose 4-phosphate + D-Fructose 6-phosphate. Reaction R08575 (fsa), as in step 2 of reaction sequence 1.
8. D-Erythrose 4-phosphate + D-Xylulose 5-phosphate <=> D-Fructose 6-phosphate + D-Glyceraldehyde 3-phosphate. Reaction R01067 (DJ013_09725, DJ013_09730), as in step 1 of reaction sequence 1.
9. D-Fructose 6-phosphate <=> alpha-D-Glucose 6-phosphate. alpha-D-Glucose 6-phosphate <=> D-Fructose 6-phosphate (R13199, EC 5.3.1.9). Catalysed by glucose-6-phosphate isomerase: DJ013_03045.
10. alpha-D-Glucose 6-phosphate <=> beta-D-Glucose 6-phosphate (R02739, EC 5.3.1.9). Catalysed by glucose-6-phosphate isomerase: DJ013_03045.

Reaction sequence 3 (genes listed for only part of it):
1. D-Ribulose 5-phosphate + Formaldehyde <=> D-arabino-Hex-3-ulose 6-phosphate (R05338, EC 4.1.2.43). Catalysed by 3-hexulose-6-phosphate synthase: DJ013_10535.
2. D-arabino-Hex-3-ulose 6-phosphate <=> D-Fructose 6-phosphate. Reaction R05339. No gene is listed for this step.
3. D-Fructose 6-phosphate => D-Fructose 1,6-bisphosphate. ATP + D-Fructose 6-phosphate <=> ADP + D-Fructose 1,6-bisphosphate (R00756, EC 2.7.1.11). Catalysed by 6-phosphofructokinase 1: pfkA (DJ013_06905).
4. D-Fructose 1,6-bisphosphate <=> D-Glyceraldehyde 3-phosphate. D-Fructose 1,6-bisphosphate <=> Glycerone phosphate + D-Glyceraldehyde 3-phosphate (R01068, EC 4.1.2.13). Catalysed by fructose-bisphosphate aldolase, class II: DJ013_06395.

Further reactions:
2-Dehydro-3-deoxy-6-phospho-D-gluconate <=> D-Glyceraldehyde 3-phosphate + Pyruvate (R05605, EC 4.1.2.14). Catalysed by 2-dehydro-3-deoxyphosphogluconate aldolase / (4S)-4-hydroxy-2-oxoglutarate aldolase: DJ013_00470, DJ013_05825, DJ013_14450, DJ013_16035.
D-Ribose 5-phosphate <=> 5-Phospho-alpha-D-ribose 1-diphosphate. ATP + D-Ribose 5-phosphate <=> AMP + 5-Phospho-alpha-D-ribose 1-diphosphate (R01049, EC 2.7.6.1). Catalysed by ribose-phosphate pyrophosphokinase: DJ013_05375.
2-Dehydro-3-deoxy-D-gluconate => 2-Dehydro-3-deoxy-6-phospho-D-gluconate. ATP + 2-Dehydro-3-deoxy-D-gluconate <=> ADP + 2-Dehydro-3-deoxy-6-phospho-D-gluconate (R01541, EC 2.7.1.45). Catalysed by 2-dehydro-3-deoxygluconokinase: DJ013_05830, DJ013_09530.
D-Fructose 1,6-bisphosphate => D-Fructose 6-phosphate. D-Fructose 1,6-bisphosphate + H2O <=> D-Fructose 6-phosphate + Orthophosphate (R00762, EC 3.1.3.11). Catalysed by fructose-1,6-bisphosphatase I: DJ013_09535.
alpha-D-Glucose 6-phosphate <=> beta-D-Fructose 6-phosphate (R02740, EC 5.3.1.9). Catalysed by glucose-6-phosphate isomerase: DJ013_03045.
D-Glucono-1,5-lactone => D-Gluconic acid. D-Glucono-1,5-lactone + H2O <=> D-Gluconic acid (R01519, EC 3.1.1.17). Catalysed by gluconolactonase: DJ013_07690, DJ013_15300.
D-Ribose <=> D-Ribose 5-phosphate. ATP + D-Ribose <=> ADP + D-Ribose 5-phosphate (R01051, EC 2.7.1.15). Catalysed by ribokinase: rbsK (DJ013_15010).
alpha-D-Ribose 1-phosphate <=> D-Ribose 5-phosphate (R01057, EC 5.4.2.2). Catalysed by phosphoglucomutase: DJ013_08010.
beta-D-Glucose <=> D-Glucono-1,5-lactone. beta-D-Glucose + NAD+ <=> D-Glucono-1,5-lactone + NADH + H+ (R01520, EC 1.1.1.47). Catalysed by glucose 1-dehydrogenase: DJ013_20420.
beta-D-Glucose <=> D-Glucono-1,5-lactone. beta-D-Glucose + NADP+ <=> D-Glucono-1,5-lactone + NADPH + H+ (R01521, EC 1.1.1.47). Catalysed by glucose 1-dehydrogenase: DJ013_20420.
Deoxyribose <=> 2-Deoxy-D-ribose 5-phosphate. 2-Deoxy-D-ribose 5-phosphate + ADP <=> Deoxyribose + ATP (R02750, EC 2.7.1.15). Catalysed by ribokinase: rbsK.
D-Glucose => D-Glucono-1,5-lactone. D-Glucose + Ubiquinone <=> D-Glucono-1,5-lactone + Ubiquinol (R06620, EC 1.1.5.2). Catalysed by quinoprotein glucose dehydrogenase: DJ013_09770, DJ013_11820, DJ013_14460, DJ013_16490.

Name of this pathway: Pentose phosphate pathway - Arcticibacterium luteifluviistationis
KEGG pathway als00030
Class: Metabolism > Carbohydrate metabolism

The pentose phosphate pathway is a process of glucose turnover that produces NADPH as reducing equivalents and pentoses as essential parts of nucleotides. There are two different phases in the pathway. One is irreversible oxidative phase in which glucose-6P is converted to ribulose-5P by oxidative decarboxylation, and NADPH is generated. The other is reversible non-oxidative phase in which phosphorylated sugars are interconverted to generate xylulose-5P, ribulose-5P, and ribose-5P. Phosphoribosyl pyrophosphate (PRPP) formed from ribose-5P is an activated compound used in the biosynthesis of histidine and purine/pyrimidine nucleotides. This pathway map also shows the Entner-Doudoroff pathway where 6-P-gluconate is dehydrated and then cleaved into pyruvate and glyceraldehyde-3P.

Modules complete in this genome:
PRPP biosynthesis, ribose-5P => PRPP (M00005)
Pentose phosphate pathway, non-oxidative phase, fructose-6P => ribose-5P (M00007)
Galacturonate degradation, bacteria, galacturonate => pyruvate + glyceraldehyde-3P (M00631)
